Nicotinate and nicotinamide metabolism - Endozoicomonas sp. SCSIO W0465
KEGG pathway enw00760
Organism: Endozoicomonas sp. SCSIO W0465 (Prokaryotes > Bacteria > other Gammaproteobacteria > Endozoicomonas)
The steps and any description are KEGG's general ones. This genome's genes are matched to them by orthology.
Class: Metabolism > Metabolism of cofactors and vitamins

NAD biosynthesis, aspartate => quinolinate => NAD (module M00115, complete in this genome)
Step 1: L-Aspartate => Iminoaspartate. L-Aspartate + Oxygen <=> Iminoaspartate + Hydrogen peroxide (R00481, EC 1.4.3.16). Catalysed by L-aspartate oxidase: nadB (MJO57_13410).
Step 2: Iminoaspartate => Quinolinate. Quinolinate + 2 H2O + Orthophosphate <=> Iminoaspartate + Glycerone phosphate (R04292, EC 2.5.1.72). Catalysed by quinolinate synthase: nadA (MJO57_20310).
Step 3: Quinolinate => Nicotinate D-ribonucleotide. Nicotinate D-ribonucleotide + Diphosphate + CO2 <=> Quinolinate + 5-Phospho-alpha-D-ribose 1-diphosphate (R03348, EC 2.4.2.19). Catalysed by nicotinate-nucleotide pyrophosphorylase (carboxylating): nadC (MJO57_04230).
Step 4: Nicotinate D-ribonucleotide <=> Deamino-NAD+. ATP + Nicotinate D-ribonucleotide <=> Diphosphate + Deamino-NAD+ (R03005, EC 2.7.7.18). Catalysed by nicotinate-nucleotide adenylyltransferase: MJO57_01155.
Step 5: Deamino-NAD+ => NAD+. ATP + Deamino-NAD+ + L-Glutamine + H2O <=> AMP + Diphosphate + NAD+ + L-Glutamate (R00257, EC 6.3.5.1). Catalysed by NAD+ synthase (glutamine-hydrolysing): MJO57_04825.

Further reactions
* Succinate semialdehyde => Succinate. Succinate semialdehyde + NAD+ + H2O <=> Succinate + NADH + H+ (R00713, EC 1.2.1.16). Catalysed by succinate-semialdehyde dehydrogenase / glutarate-semialdehyde dehydrogenase: MJO57_10555, MJO57_19525.
* Succinate semialdehyde => Succinate. Succinate semialdehyde + NADP+ + H2O <=> Succinate + NADPH + H+ (R00714, EC 1.2.1.16, 1.2.1.79). Catalysed by succinate-semialdehyde dehydrogenase / glutarate-semialdehyde dehydrogenase: MJO57_10555, MJO57_19525.
* Nicotinate D-ribonucleotide <=> Nicotinate. Nicotinate D-ribonucleotide + Diphosphate + ADP + Orthophosphate <=> Nicotinate + 5-Phospho-alpha-D-ribose 1-diphosphate + ATP + H2O + H+ (R01724, EC 6.3.4.21). Catalysed by nicotinate phosphoribosyltransferase: pncB (MJO57_18890).
* Nicotinate D-ribonucleotide => Nicotinate D-ribonucleoside. Nicotinate D-ribonucleotide + H2O <=> Nicotinate D-ribonucleoside + Orthophosphate (R03346, EC 3.1.3.5). Catalysed by 5'/3'-nucleotidase: surE (MJO57_17545); 5'-nucleotidase / UDP-sugar diphosphatase: MJO57_29600.
* Nicotinate D-ribonucleoside <=> Nicotinate. Nicotinate D-ribonucleoside + Orthophosphate <=> Nicotinate + alpha-D-Ribose 1-phosphate + H+ (R02295, EC 2.4.2.1). Catalysed by purine-nucleoside phosphorylase: deoD (MJO57_29620).
* Deamino-NAD+ => Nicotinate D-ribonucleotide. Deamino-NAD+ + H2O <=> AMP + Nicotinate D-ribonucleotide (R03004, EC 3.6.1.22, 3.6.1.9). Catalysed by NAD+ diphosphatase: nudC (MJO57_15745); nucleoside triphosphate diphosphatase: mazG (MJO57_13520).
* Nicotinamide => Nicotinate. Nicotinamide + H2O <=> Nicotinate + Ammonia (R01268, EC 3.5.1.19). Catalysed by nicotinamidase/pyrazinamidase: MJO57_18895.
* NAD+ => Nicotinamide D-ribonucleotide. NAD+ + H2O <=> AMP + Nicotinamide D-ribonucleotide (R00103, EC 3.6.1.22, 3.6.1.9). Catalysed by NAD+ diphosphatase: nudC; nucleoside triphosphate diphosphatase: mazG.
* Nicotinamide D-ribonucleotide <=> NAD+. ATP + Nicotinamide D-ribonucleotide <=> Diphosphate + NAD+ (R00137, EC 2.7.7.18). Catalysed by nicotinate-nucleotide adenylyltransferase: MJO57_01155.
* NAD+ => NADP+. ATP + NAD+ <=> ADP + NADP+ (R00104, EC 2.7.1.23). Catalysed by NAD+ kinase: MJO57_12220.
* NAD+ <=> NADP+. NADPH + NAD+ <=> NADP+ + NADH (R00112, EC 1.6.1.1). Catalysed by NAD(P) transhydrogenase: sthA (MJO57_16745).
* NAD+ <=> NADP+. NADPH + NAD+ + H+ <=> NADP+ + NADH + H+ (R13176, EC 7.1.1.1). Catalysed by proton-translocating NAD(P)+ transhydrogenase subunit alpha: MJO57_00275; proton-translocating NAD(P)+ transhydrogenase subunit beta: pntB (MJO57_00280).
* Nicotinamide D-ribonucleotide => Nicotinate D-ribonucleotide. Nicotinamide D-ribonucleotide + H2O <=> Nicotinate D-ribonucleotide + Ammonia (R02322, EC 3.5.1.42). Catalysed by nicotinamide-nucleotide amidase: MJO57_11865.
* Nicotinamide D-ribonucleotide => Nicotinamide-beta-riboside. Nicotinamide D-ribonucleotide + H2O <=> Nicotinamide-beta-riboside + Orthophosphate (R02323, EC 3.1.3.5). Catalysed by 5'/3'-nucleotidase: surE; 5'-nucleotidase / UDP-sugar diphosphatase: MJO57_29600.
* Nicotinamide-beta-riboside <=> Nicotinamide. Nicotinamide-beta-riboside + Orthophosphate <=> Nicotinamide + alpha-D-Ribose 1-phosphate (R02294, EC 2.4.2.1). Catalysed by purine-nucleoside phosphorylase: deoD.

Modules complete in this genome
* NAD biosynthesis, aspartate => quinolinate => NAD (M00115)
